L-lysine biosynthesis via DAP pathway in Legionella drancourtii LLAP12

Class: Amino-acid biosynthesis. Proteins placed by automatic annotation (unreviewed entries).

Sub-pathway: (S)-tetrahydrodipicolinate from L-aspartate
Step 1 of 4: aspartate kinase (EC 2.7.2.4); homoserine dehydrogenase (EC 1.1.1.3). Genes: LDG_5633 (G9EKA9)
  L-aspartate + ATP = 4-phospho-L-aspartate + ADP [RHEA:23776]
  L-homoserine + NADP(+) = L-aspartate 4-semialdehyde + NADPH + H(+) [RHEA:15761]
  L-homoserine + NAD(+) = L-aspartate 4-semialdehyde + NADH + H(+) [RHEA:15757]
Step 3 of 4: 4-hydroxy-tetrahydrodipicolinate synthase (EC 4.3.3.7). Genes: dapA (LDG_6770, G9ENE7)
  L-aspartate 4-semialdehyde + pyruvate = (2S,4S)-4-hydroxy-2,3,4,5-tetrahydrodipicolinate + H2O + H(+) [RHEA:34171]
Step 4 of 4: 4-hydroxy-tetrahydrodipicolinate reductase (EC 1.17.1.8). Genes: dapB (LDG_6052, G9ELQ1)
  (S)-2,3,4,5-tetrahydrodipicolinate + NADP(+) + H2O = (2S,4S)-4-hydroxy-2,3,4,5-tetrahydrodipicolinate + NADPH + H(+) [RHEA:35331]
  (S)-2,3,4,5-tetrahydrodipicolinate + NAD(+) + H2O = (2S,4S)-4-hydroxy-2,3,4,5-tetrahydrodipicolinate + NADH + H(+) [RHEA:35323]

Sub-pathway: LL-2,6-diaminopimelate from (S)-tetrahydrodipicolinate (succinylase route)
Step 1 of 3: 2,3,4,5-tetrahydropyridine-2,6-dicarboxylate N-succinyltransferase (EC 2.3.1.117). Genes: dapD (LDG_5862, G9EKW8)
  (S)-2,3,4,5-tetrahydrodipicolinate + succinyl-CoA + H2O = (S)-2-succinylamino-6-oxoheptanedioate + CoA [RHEA:17325]
Step 3 of 3: succinyl-diaminopimelate desuccinylase (EC 3.5.1.18). Genes: dapE (LDG_5861, G9EKW7)
  N-succinyl-(2S,6S)-2,6-diaminopimelate + H2O = (2S,6S)-2,6-diaminopimelate + succinate [RHEA:22608]

Sub-pathway: DL-2,6-diaminopimelate from LL-2,6-diaminopimelate
Step 1 of 1: diaminopimelate epimerase (EC 5.1.1.7). Genes: dapF (LDG_8394, G9ESW7)
  (2S,6S)-2,6-diaminopimelate = meso-2,6-diaminopimelate [RHEA:15393]

Not placed at a step:
Other members. Genes: LDG_6298 (G9EM36)
